Organism: Coffea canephora. Proteins placed by automatic annotation (unreviewed entries).

Sub-pathway: L-threonine from L-aspartate
Step 1 of 5: aspartate kinase (EC 2.7.2.4). Genes: GSCOC_T00019213001 (A0A068V8D4)
  L-aspartate + ATP = 4-phospho-L-aspartate + ADP [RHEA:23776]
Step 1 of 5: aspartate kinase (EC 2.7.2.4); homoserine dehydrogenase (EC 1.1.1.3). Genes: GSCOC_T00034364001 (A0A068TZW9)
  L-aspartate + ATP = 4-phospho-L-aspartate + ADP [RHEA:23776]
  L-homoserine + NADP(+) = L-aspartate 4-semialdehyde + NADPH + H(+) [RHEA:15761]
Step 3 of 5: homoserine dehydrogenase (EC 1.1.1.3). Genes: GSCOC_T00009376001 (A0A068VHH5)
  L-homoserine + NADP(+) = L-aspartate 4-semialdehyde + NADPH + H(+) [RHEA:15761]
Step 4 of 5: homoserine kinase (EC 2.7.1.39). Genes: GSCOC_T00019451001 (A0A068V8A0)
  L-homoserine + ATP = O-phospho-L-homoserine + ADP + H(+) [RHEA:13985]
Step 5 of 5: threonine synthase (EC 4.2.3.1). Genes: GSCOC_T00021807001 (A0A068TPA7), GSCOC_T00041611001 (A0A068U3I9)
  O-phospho-L-homoserine + H2O = L-threonine + phosphate [RHEA:10840]

Pathway: L-threonine biosynthesis (amino-acid biosynthesis) in Coffea canephora.
